Clec4a3
Organism: Rattus norvegicus (translated from human by orthology)
Identifier: E9PT25

Regulation collected from pathway and interaction resources:
- Sdk2 acts on Clec4a3 [Cellinker, Wojtowicz2020; PMID 32822567]
- Foxp3 regulates transcription of Clec4a3 [HTRIdb; PMID 20554955]